Organism: Epilithonimonas mollis. Proteins placed by automatic annotation (unreviewed entries).

Sub-pathway: menaquinol from 1,4-dihydroxy-2-naphthoate
Step 1 of 2: 1,4-dihydroxy-2-naphthoate polyprenyltransferase (EC 2.5.1.74). Genes: menA (SAMN05444371_3122, A0A1M6U4W8)
  an all-trans-polyprenyl diphosphate + 1,4-dihydroxy-2-naphthoate + H(+) = a 2-demethylmenaquinol + CO2 + diphosphate [RHEA:26478]
Step 2 of 2: demethylmenaquinone methyltransferase (EC 2.1.1.163). Genes: menG (SAMN05444371_0598, A0A1M6NS33)
  a 2-demethylmenaquinol + S-adenosyl-L-methionine = a menaquinol + S-adenosyl-L-homocysteine + H(+) [RHEA:42640]

Not placed at a step:
Member: 2-succinyl-5-enolpyruvyl-6-hydroxy-3-cyclohexene-1-carboxylic-acid synthase (EC 2.2.1.9). Genes: menD (SAMN05444371_1463, A0A1M6Q1U6)
  isochorismate + 2-oxoglutarate + H(+) = 5-enolpyruvoyl-6-hydroxy-2-succinyl-cyclohex-3-ene-1-carboxylate + CO2 [RHEA:25593]
Member: 1,4-dihydroxy-2-naphthoyl-CoA synthase (EC 4.1.3.36). Genes: menB (SAMN05444371_3124, A0A1M6U4Q9)
  2-succinylbenzoyl-CoA + H(+) = 1,4-dihydroxy-2-naphthoyl-CoA + H2O [RHEA:26562]

Pathway: menaquinone biosynthesis (quinol/quinone metabolism) in Epilithonimonas mollis.
